One subsystem of AGORA2 Bacillus timonensis 10403023, a genome-scale metabolic model of Bacillus timonensis 10403023, version 2.01: 24 reactions and 34 genes.

1. 5-dehydro-D-gluconate reductase, EC 1.1.1.69
   5-Dehydro-D-gluconate + H+ + NADPH <-> D-gluconate + NADP+  (cytosol)
   Genes: g.23344.CDS.2471
   MetaNetX MNXR7181

2. gluconokinase, EC 2.7.1.12
   ATP + D-gluconate -> 6-Phospho-D-gluconate + ADP + H+  (cytosol)
   Genes: (g.23344.CDS.2490 or g.23344.CDS.264) or (g.23344.CDS.264 or g.23344.CDS.2490)
   Rhea 19436; KEGG R01737; MetaNetX MNXR100390

3. Phosphogluconate Dehydrogenase, EC 1.1.1.351, 1.1.1.44
   6-Phospho-D-gluconate + NADP+ -> CO2 + NADPH + D-ribulose 5-phosphate(2-)  (cytosol)
   Genes: g.23344.CDS.4011 or g.23344.CDS.583
   Rhea 10119; KEGG R01528; MetaNetX MNXR100389

4. Ribulose 5-Phosphate 3-Epimerase, EC 5.1.3.1
   D-ribulose 5-phosphate(2-) <-> D-xylulose 5-phosphate(2-)  (cytosol)
   Genes: g.23344.CDS.900
   KEGG R01529; MetaNetX MNXR104083

5. Transketolase, EC 2.2.1.1
   alpha-D-Ribose 5-phosphate + D-xylulose 5-phosphate(2-) <-> Glyceraldehyde 3-phosphate + Sedoheptulose 7-phosphate  (cytosol)
   Genes: g.23344.CDS.3206 or g.23344.CDS.766
   MetaNetX MNXR104868

6. 2-Deoxy-D-ribose-5-phosphate acetaldehyde-lyase, EC 4.1.2.4
   2-deoxy-D-ribose 5-phosphate(2-) <-> Acetaldehyde + Glyceraldehyde 3-phosphate  (cytosol)
   Genes: g.23344.CDS.3445
   MetaNetX MNXR50871

7. 2-dehydro-3-deoxy-D-gluconate-6-phosphate, EC 4.1.2.14
   2-Dehydro-3-deoxy-D-gluconate 6-phosphate <-> Glyceraldehyde 3-phosphate + Pyruvate  (cytosol)
   Genes: g.23344.CDS.3347 and g.23344.CDS.3347
   MetaNetX MNXR55318

8. Transaldolase, EC 2.2.1.2
   Glyceraldehyde 3-phosphate + Sedoheptulose 7-phosphate <-> D-Erythrose 4-phosphate + D-Fructose 6-phosphate  (cytosol)
   Genes: g.23344.CDS.3824
   KEGG R01827; MetaNetX MNXR104715

9. Sedoheptulose 1,7-bisphosphate D-glyceraldehyde-3-phosphate-lyase, EC 4.1.2.13
   Sedoheptulose 1,7-bisphosphate <-> Dihydroxyacetone phosphate + D-Erythrose 4-phosphate  (cytosol)
   Genes: g.23344.CDS.2429
   MetaNetX MNXR2186

10. Transketolase, EC 2.2.1.1
   D-Erythrose 4-phosphate + D-xylulose 5-phosphate(2-) <-> D-Fructose 6-phosphate + Glyceraldehyde 3-phosphate  (cytosol)
   Genes: g.23344.CDS.766 or g.23344.CDS.3206
   KEGG R01830; MetaNetX MNXR104869

11. ATPSedoheptulose 7-phosphate 1-phosphotransferase, EC 2.7.1.11
   ATP + Sedoheptulose 7-phosphate -> ADP + H+ + Sedoheptulose 1,7-bisphosphate  (cytosol)
   Genes: g.23344.CDS.3229 or (g.23344.CDS.4569 or g.23344.CDS.4100)
   MetaNetX MNXR4174

12. Ribose-5-Phosphate Isomerase, EC 5.3.1.6
   alpha-D-Ribose 5-phosphate <-> D-ribulose 5-phosphate(2-)  (cytosol)
   Genes: g.23344.CDS.4081 or g.23344.CDS.2567
   MetaNetX MNXR104084

13. phosphogluconate dehydrogenase, NAD-dependent
   6-Phospho-D-gluconate + NAD+ -> CO2 + NADH + D-ribulose 5-phosphate(2-)  (cytosol)
   Genes: g.23344.CDS.583 or g.23344.CDS.4011
   MetaNetX MNXR22552

14. Deoxyribokinase, EC 2.7.1.15
   ATP + 2-deoxy-D-ribose -> 2-deoxy-D-ribose 5-phosphate(2-) + ADP + H+  (cytosol)
   Genes: g.23344.CDS.2449 or g.23344.CDS.385 or g.23344.CDS.2486
   Rhea 30874; KEGG R02750; MetaNetX MNXR97781

15. 2-Deoxy-D-Ribose 1-Phosphate 1, 5-Phosphomutase Ec:5.4.2.7
   2-Deoxy-D-ribose 1-phosphate <-> 2-deoxy-D-ribose 5-phosphate(2-)  (cytosol)
   Genes: g.23344.CDS.4112 or g.23344.CDS.911
   MetaNetX MNXR4396

16. beta-D-Glucose-6-phosphateNADP+ 1-oxoreductase, EC 1.1.1.49
   beta-D-glucose 6-phosphate + NADP+ <-> 6-phospho-D-glucono-1,5-lactone + H+ + NADPH  (cytosol)
   Genes: g.23344.CDS.4443 or g.23344.CDS.4079
   MetaNetX MNXR2456

17. 6-Phosphogluconolactonase, EC 3.1.1.31
   6-phospho-D-glucono-1,5-lactone + H2O -> 6-Phospho-D-gluconate + H+  (cytosol)
   Genes: g.23344.CDS.2103
   Rhea 12559; KEGG R02035; MetaNetX MNXR102539

18. glucose 6-phosphate dehydrogenase
   D-Glucose 6-phosphate + NADP+ -> 6-phospho-D-glucono-1,5-lactone + H+ + NADPH  (cytosol)
   Genes: g.23344.CDS.4443 or g.23344.CDS.4079

19. Phosphopentomutase, EC 5.4.2.-, 5.4.2.2, 5.4.2.7
   alpha-D-Ribose 1-phosphate <-> alpha-D-Ribose 5-phosphate  (cytosol)
   Genes: g.23344.CDS.4112 or g.23344.CDS.911
   MetaNetX MNXR103115

20. Phosphoribosylpyrophosphate Synthetase, EC 2.7.6.1
   ATP + alpha-D-Ribose 5-phosphate <-> AMP + H+ + 5-Phospho-alpha-D-ribose 1-diphosphate  (cytosol)
   Genes: g.23344.CDS.2678 or g.23344.CDS.4289
   MetaNetX MNXR103215

21. Ribokinase, EC 2.7.1.15
   ATP + D-ribose -> ADP + H+ + alpha-D-Ribose 5-phosphate  (cytosol)
   Genes: g.23344.CDS.385 or g.23344.CDS.2449 or g.23344.CDS.2486
   MetaNetX MNXR103431

22. D-Ribulokinase, EC 2.7.1.47
   ATP + D-ribulose -> ADP + H+ + D-ribulose 5-phosphate(2-)  (cytosol)
   Genes: (g.23344.CDS.3108 or g.23344.CDS.3048) or g.23344.CDS.1417

23. L-ribulokinase (L-ribulose), EC 2.7.1.16
   ATP + L-Ribulose -> ADP + H+ + L-Ribulose 5-phosphate  (cytosol)
   Genes: g.23344.CDS.3048 or g.23344.CDS.3108
   MetaNetX MNXR5448

24. Xylulokinase, EC 2.7.1.17
   ATP + D-xylulose -> ADP + H+ + D-xylulose 5-phosphate(2-)  (cytosol)
   Genes: g.23344.CDS.3488 or g.23344.CDS.2643 or g.23344.CDS.3180 or g.23344.CDS.3628
   KEGG R01639; MetaNetX MNXR105255

Subsystem: Pentose phosphate pathway